Inositol phosphate metabolism - Proteus sp. CD3
KEGG pathway prot00562
Organism: Proteus sp. CD3 (Prokaryotes > Bacteria > Enterobacteria > Proteus)
Projected from a reference pathway through KEGG orthologs, so not all of it need apply to this organism.
Class: Metabolism > Carbohydrate metabolism

## Reactions
1D-myo-Inositol 3-phosphate => myo-Inositol. 1D-myo-Inositol 3-phosphate + H2O <=> myo-Inositol + Orthophosphate (R01187, EC 3.1.3.25). Catalysed by myo-inositol-1(or 4)-monophosphatase: BTA34_11070.
Inositol 1-phosphate => myo-Inositol. Inositol 1-phosphate + H2O <=> myo-Inositol + Orthophosphate (R01185, EC 3.1.3.25). Catalysed by myo-inositol-1(or 4)-monophosphatase: BTA34_11070.
Glycerone phosphate => D-Glyceraldehyde 3-phosphate. D-Glyceraldehyde 3-phosphate <=> Glycerone phosphate (R01015, EC 5.3.1.1). Catalysed by triosephosphate isomerase (TIM): BTA34_17215.
myo-Inositol 4-phosphate => myo-Inositol. myo-Inositol 4-phosphate + H2O <=> myo-Inositol + Orthophosphate (R01186, EC 3.1.3.25). Catalysed by myo-inositol-1(or 4)-monophosphatase: BTA34_11070.
